Organism: Homo sapiens
Evidence: text mining, prediction, high-throughput screens or automatic expansion of pathway diagrams; not curated as such by hand

Text-mined or predicted regulation:
DLX5 (Homeobox protein DLX-5) induces transcription of [this gene product] [GEREDB; PMID 12815054, 16115867, 18021172]
SMAD6 (SMAD family member 6) represses transcription of [this gene product] [GEREDB; PMID 10748100, 11737269, 15498344]
ESRRG (Estrogen-related receptor gamma) represses transcription of [this gene product] [GEREDB; PMID 19324883]
MSX2 (Homeobox protein MSX-2) represses transcription of [this gene product] [GEREDB; PMID 20440096]
MYC (Myc proto-oncogene protein) induces transcription of [this gene product] [ExTRI; PMID 18201971]
Transcription factors without a cited paper, each regulates transcription of [this gene product]: CEBPA, CTCF, EGR1, ESR1, ETS1, HNF4A, STAT1, TFAP2C [PAZAR, DoRothEA confidence D]; E2F1, NRF1, SREBF2 [ReMap, DoRothEA confidence D]; E2F4 [ARACNe-GTEx, PAZAR, DoRothEA confidence D]

Target: WDR5
Identifier: P61964
Protein name: WD repeat-containing protein 5